Lipopolysaccharide biosynthesis - Singulisphaera photorubra
KEGG pathway sing00540
Organism: Singulisphaera photorubra (Prokaryotes > Bacteria > Planctomycetota > Singulisphaera)
The steps and any description are KEGG's general ones. This genome's genes are matched to them by orthology.
Only part of this genome's gene assignments is listed here.
Class: Metabolism > Glycan biosynthesis and metabolism

Lipopolysaccharide (LPS) is the major component of the outer membrane of Gram-negative bacteria consisting of three domains: a hydrophobic anchor called lipid A, a non-repeating core oligosaccharide (OS) and a repetitive glycan polymer called O-antigen or O-polysaccharide (O-PS). The enzymes for the biosynthesis of lipid A are well conserved among Gram-negative bacterial species. The core OS connecting lipid A with O-antigen is divided into inner and outer parts. Five core types, K-12 and R1-R4, are identified in Escherichia coli, with the common inner part composed of Kdo (ketodeoxyoctulosonic acid) and Hep (heptose) residues and the outer part made of various sugar residues. O-antigen is the most variable part used for serotyping of pathogenic Escherichia coli, where about 170 types are known. All three domains are involved in toxicity, pathogenicity, antimicrobial resistance and other activities.

Reactions
- UDP-N-acetyl-alpha-D-glucosamine => UDP-3-O-(3-hydroxytetradecanoyl)-N-acetylglucosamine. (3R)-3-Hydroxytetradecanoyl-[acyl-carrier protein] + UDP-N-acetyl-alpha-D-glucosamine <=> Acyl-carrier protein + UDP-3-O-(3-hydroxytetradecanoyl)-N-acetylglucosamine (R04567, EC 2.3.1.129). Catalysed by UDP-N-acetylglucosamine acyltransferase: lpxA (V5E97_15955), lpxA (V5E97_18645), lpxA (V5E97_26590).
- UDP-2,3-bis(3-hydroxytetradecanoyl)glucosamine + Lipid X => Lipid A disaccharide. UDP-2,3-bis(3-hydroxytetradecanoyl)glucosamine + Lipid X <=> UDP + Lipid A disaccharide (R04606, EC 2.4.1.182). Catalysed by lipid-A-disaccharide synthase: lpxB (V5E97_14235).
- Lipid A disaccharide => 2,3,2'3'-Tetrakis(3-hydroxytetradecanoyl)-D-glucosaminyl-1,6-beta-D-glucosamine 1,4'-bisphosphate. ATP + Lipid A disaccharide <=> ADP + 2,3,2'3'-Tetrakis(3-hydroxytetradecanoyl)-D-glucosaminyl-1,6-beta-D-glucosamine 1,4'-bisphosphate (R04657, EC 2.7.1.130). Catalysed by tetraacyldisaccharide 4'-kinase: lpxK (V5E97_30250).
